# Carbohydrate metabolism > nucleotide sugar biosynthesis > UDP-D-glucuronic acid biosynthesis > myo-inositol oxidation pathway (MIOP)

Organism: Zoysia japonica ssp. nagirizaki
Source: MapMan bin assignment (PLAZA 5.0)

Carbohydrate metabolism > nucleotide sugar biosynthesis > UDP-D-glucuronic acid biosynthesis > myo-inositol oxidation pathway (MIOP) > myo-inositol oxygenase (1):
Zjn_sc00069.1.g03310.1.sm.mkhc

Carbohydrate metabolism > nucleotide sugar biosynthesis > UDP-D-glucuronic acid biosynthesis > myo-inositol oxidation pathway (MIOP) > D-glucuronic acid kinase (1):
Zjn_sc00093.1.g00860.1.am.mkhc

Carbohydrate metabolism > nucleotide sugar biosynthesis > UDP-D-glucuronic acid biosynthesis > myo-inositol oxidation pathway (MIOP) > multifunctional UDP-monosaccharide pyrophosphorylase (2):
Zjn_sc00008.1.g01370.1.sm.mkhc Zjn_sc00068.1.g02360.1.am.mkhc

Identifier: 3.13.3.2
Parent bin: Carbohydrate metabolism > nucleotide sugar biosynthesis > UDP-D-glucuronic acid biosynthesis
Child terms with annotated genes: Carbohydrate metabolism > nucleotide sugar biosynthesis > UDP-D-glucuronic acid biosynthesis > myo-inositol oxidation pathway (MIOP) > myo-inositol oxygenase (1); Carbohydrate metabolism > nucleotide sugar biosynthesis > UDP-D-glucuronic acid biosynthesis > myo-inositol oxidation pathway (MIOP) > D-glucuronic acid kinase (1); Carbohydrate metabolism > nucleotide sugar biosynthesis > UDP-D-glucuronic acid biosynthesis > myo-inositol oxidation pathway (MIOP) > multifunctional UDP-monosaccharide pyrophosphorylase (2)
